AGORA2 Anaerobiospirillum succiniciproducens DSM 640001: genome-scale metabolic model of Anaerobiospirillum succiniciproducens DSM 640001 (version 2.01)
AGORA2 reconstructs the metabolism of human-associated microbes: drafts from KBase/ModelSEED refined with the DEMETER pipeline (Heinken et al. 2023, PMID 36658342).

The model has 1201 reactions, 1118 metabolites and 480 genes. Metabolites by compartment: cytosol 904, extracellular space 107, periplasm 107.

Subsystems (reactions, genes):
- Transport, periplasmatic: 224, 0
- Glycerophospholipid metabolism: 176, 19
- Exchange/demand reaction: 115, 103
- Fatty acid synthesis: 107, 8
- Nucleotide interconversion: 41, 25
- Lipopolysaccharide biosynthesis: 30, 14
- Valine, leucine, and isoleucine metabolism: 23, 10
- Pyrimidine synthesis: 23, 17
- Cell wall biosynthesis: 23, 18
- Glycolysis/gluconeogenesis: 21, 22
- Folate metabolism: 20, 14
- Peptide metabolism: 18, 4
- Arginine and proline metabolism: 17, 16
- Citric acid cycle: 14, 13
- NAD metabolism: 14, 10
- Terpenoid backbone biosynthesis: 14, 8
- Pentose and glucuronate interconversions: 13, 14
- Aminosugar metabolism: 13, 16
- Glycine, serine, alanine, and threonine metabolism: 13, 18
- Histidine metabolism: 13, 10
- Tyrosine metabolism: 12, 13
- Vitamin B6 metabolism: 12, 8
- Pyruvate metabolism: 12, 18
- CoA synthesis: 11, 6
- Purine synthesis: 11, 10
- Methionine and cysteine metabolism: 11, 8
- Pentose phosphate pathway: 11, 10
- Starch and sucrose metabolism: 10, 7
- Vitamin B2 metabolism: 10, 8
- Propanoate metabolism: 9, 8
- Vitamin B12 metabolism: 9, 2
- Lysine metabolism: 9, 8
- Reactions with no subsystem: 9, 3
- Phenylalanine metabolism: 9, 9
- Fructose and mannose metabolism: 9, 9
- Alanine and aspartate metabolism: 8, 10
- Ubiquinone and other terpenoid-quinone biosynthesis: 8, 6
- Glyoxylate and dicarboxylate metabolism: 8, 5
- Biotin metabolism: 7, 9
- Tryptophan metabolism: 7, 5
- Galactose metabolism: 7, 6
- Urea cycle: 6, 5
- Thiamine metabolism: 6, 9
- Pyrimidine catabolism: 5, 5
- Glutamate metabolism: 4, 5
- Nucleotide salvage pathway: 3, 2
- Glutathione metabolism: 3, 5
- Tetrahydrobiopterin metabolism: 3, 2
- Cholesterol metabolism: 3, 2
- Plant polysaccharide degradation: 3, 0
- Inositol phosphate metabolism: 3, 1
- Sulfur metabolism: 3, 4
- Unassigned: 3, 2
- Aminobenzoate degradation: 2, 2
- Purine catabolism: 2, 3
- Fatty acid oxidation: 2, 3
- Nucleotide sugar metabolism: 2, 4
- Nitrogen metabolism: 2, 2
- ROS detoxification: 2, 2
- Beta-alanine metabolism: 1, 2
- Heme synthesis: 1, 1
- Ascorbate and aldarate metabolism: 1, 2
- tRNA Charging: 1, 1
- Miscellaneous: 1, 0
- Squalene and cholesterol synthesis: 1, 1
- Oxidative phosphorylation: 1, 1
- Others: 1, 1
- Carbon fixation in photosynthetic organisms: 1, 1
- Butanoate metabolism: 1, 1
- Steroid metabolism: 1, 2
- Drug metabolism: 1, 0
- CoA catabolism: 1, 1

Biomass reaction biomass299: 0.0030965 10-Formyltetrahydrofolate + 0.0030965 2-Demethylmenaquinone 8 + 0.0030965 5-Methyltetrahydrofolate + 0.0030965 acyl carrier protein + 0.025011 Peptidoglycan polymer (n subunits) + 0.0030965 Adenosylcobalamin + 0.42793 L-alanine + 0.0030965 S-Adenosyl-L-methionine + 0.2467 L-arginine + 0.20083 L-asparagine + 0.20083 L-aspartate + 40.1102 ATP + 0.0030965 calcium(2+) + 0.0030965 Chloride + 0.010648 cardiolipin (tetraoctadecanoyl, n-C18:0) + 0.010648 cardiolipin (14-methyl-hexadecanoyl, anteiso-C17) + 0.010648 cardiolipin (15-methyl-hexadecanoyl, iso-C17) + 0.0030965 Coenzyme A + 0.0030965 Co2+ + 0.025011 core oligosaccharide lipid A + 0.084104 CTP + 0.0030965 Cu2+ + 0.076146 L-cysteine + 0.01808 dATP + 0.013963 dCTP + 0.013963 dGTP + DNA replication + 0.02504 dTDP-L-rhamnose + 0.01808 dTTP + 0.0030965 Flavin adenine dinucleotide oxidized + 0.0030965 Fe2+ + 0.0030965 Fe3+ + 0.21909 L-glutamine + 0.21909 L-glutamate + 0.50987 Glycine + 0.0030965 Reduced glutathione + 0.13541 GTP + 35.5403 Water + 0.079264 L-histidine + 0.2418 L-isoleucine + 0.0030965 potassium + 0.02504 KDO(2)-lipid IV(A) with laurate + 0.37539 L-leucine + 0.28544 L-lysine + 0.1278 L-methionine + 0.0030965 magnesium + 0.0030965 Mn2+ + 0.0030965 Menaquinone 8 + 0.0030965 Nicotinamide adenine dinucleotide + 0.0030965 Nicotinamide adenine dinucleotide phosphate + 0.010648 phosphatidylethanolamine (dioctadecanoyl, n-C18:0) + 0.010648 Phosphatidylethanolamine (14-methyl-hexadecanoyl, anteiso-C17) + 0.010648 Phosphatidylethanolamine (15-methyl-hexadecanoyl, iso-C17) + 0.010648 Phosphatidylglycerol (dioctadecanoyl, n-C18:0) + 0.010648 Phosphatidylglycerol (14-methyl-hexadecanoyl, anteiso-C17) + 0.010648 Phosphatidylglycerol (15-methyl-hexadecanoyl, iso-C17) + 0.15452 L-phenylalanine + 0.0030965 Protoheme + 0.18435 L-proline + Protein biosynthesis + 0.0030965 Putrescine + 0.0030965 Pyridoxal 5-phosphate + 0.0030965 Ubiquinone-8 + 0.0030965 Riboflavin + RNA transcription + 0.17946 L-serine + 0.0030965 Siroheme + 0.0030965 sulfate + 0.0030965 Spermidine + 0.0030965 5,6,7,8-Tetrahydrofolate + 0.0030965 Thiamine diphosphate + 0.21107 L-threonine + 0.047202 L-tryptophan + 0.12068 L-tyrosine + 0.025011 Undecaprenyl diphosphate + 0.090832 UTP + 0.35223 L-valine + 0.0030965 Zinc => 0.025011 Peptidoglycan polymer (n-1 subunits) + 40 ADP + 0.0030965 apoprotein + Produced biomass + 0.0030965 Cobinamide + 0.0030965 5,6-Dimethylbenzimidazole + 40 proton + 39.9969 hydrogenphosphate + 0.48461 Diphosphate